A KEGG organism pathway
Organism: Opitutus terrae (Prokaryotes > Bacteria > Verrucomicrobiota > Opitutus)
Derived from the reference map by orthology, which does not show that the pathway is active here.

## Reaction sequence 1
Step 1: UMP <=> UDP. ATP + UMP <=> ADP + UDP (R00158, EC 2.7.4.22). Catalysed by uridylate kinase: Oter_4151.
Step 2: UDP <=> UTP. ATP + UDP <=> ADP + UTP (R00156, EC 2.7.4.6). Catalysed by nucleoside-diphosphate kinase: Oter_2667.
Step 3: UTP => CTP. ATP + UTP + Ammonia <=> ADP + Orthophosphate + CTP (R00571, EC 6.3.4.2). Catalysed by CTP synthase: Oter_0052. Alternatively: ATP + UTP + L-Glutamine + H2O <=> ADP + Orthophosphate + CTP + L-Glutamate (R00573, EC 6.3.4.2). Catalysed by CTP synthase: Oter_0052.
Step 4: CTP <=> CDP. ATP + CDP <=> ADP + CTP (R00570, EC 2.7.4.6). Catalysed by nucleoside-diphosphate kinase: Oter_2667.

## Reaction sequence 2
Step 1: L-Glutamine => Carbamoyl phosphate. 2 ATP + L-Glutamine + HCO3- + H2O <=> 2 ADP + Orthophosphate + L-Glutamate + Carbamoyl phosphate (R00575, EC 6.3.5.5). Catalysed by carbamoyl-phosphate synthase large subunit: Oter_0679, Oter_4534; carbamoyl-phosphate synthase small subunit: Oter_1915.
Step 2: Carbamoyl phosphate => N-Carbamoyl-L-aspartate. Carbamoyl phosphate + L-Aspartate <=> Orthophosphate + N-Carbamoyl-L-aspartate (R01397, EC 2.1.3.2). Catalysed by aspartate carbamoyltransferase catalytic subunit: Oter_2512.
Step 3: N-Carbamoyl-L-aspartate <=> (S)-Dihydroorotate. (S)-Dihydroorotate + H2O <=> N-Carbamoyl-L-aspartate (R01993, EC 3.5.2.3). Catalysed by dihydroorotase: Oter_2511.
Step 4: (S)-Dihydroorotate <=> Orotate. (S)-Dihydroorotate + Fumarate <=> Orotate + Succinate (R01867, EC 1.3.98.1). Catalysed by dihydroorotate dehydrogenase (fumarate): Oter_0606. Alternatively: (S)-Dihydroorotate + Quinone <=> Orotate + Hydroquinone (R01868, EC 1.3.5.2). Catalysed by dihydroorotate dehydrogenase: Oter_2490.
Step 5: Orotate + 5-Phospho-alpha-D-ribose 1-diphosphate <=> Orotidine 5'-phosphate. Orotidine 5'-phosphate + Diphosphate <=> Orotate + 5-Phospho-alpha-D-ribose 1-diphosphate (R01870, EC 2.4.2.10). Catalysed by orotate phosphoribosyltransferase: Oter_2339.
Step 6: Orotidine 5'-phosphate => UMP. Orotidine 5'-phosphate <=> UMP + CO2 (R00965, EC 4.1.1.23). Catalysed by orotidine-5'-phosphate decarboxylase: Oter_2441.

## Reaction sequence 3 (genes listed for only part of it)
Step 1: UDP => dUDP. Reaction R02018. No gene is listed for this step.
Step 2: dUDP <=> dUTP. ATP + dUDP <=> ADP + dUTP (R02331, EC 2.7.4.6). Catalysed by nucleoside-diphosphate kinase: Oter_2667.
Step 3: dUTP => dUMP. dUTP + H2O <=> dUMP + Diphosphate (R02100, EC 3.6.1.23). Catalysed by dUTP diphosphatase: Oter_2126.
Step 4: dUMP => dTMP. dUMP + 5,10-Methylenetetrahydrofolate <=> Dihydrofolate + dTMP (R02101, EC 2.1.1.45). Catalysed by thymidylate synthase: Oter_1327.
Step 5: dTMP => dTDP. ATP + dTMP <=> ADP + dTDP (R02094, EC 2.7.4.9). Catalysed by dTMP kinase: Oter_3327.
Step 6: dTDP <=> dTTP. ATP + dTDP <=> ADP + dTTP (R02093, EC 2.7.4.6). Catalysed by nucleoside-diphosphate kinase: Oter_2667.

## Further reactions
- Uracil => UMP. UMP + Diphosphate <=> Uracil + 5-Phospho-alpha-D-ribose 1-diphosphate (R00966, EC 2.4.2.9). Catalysed by uracil phosphoribosyltransferase: Oter_0832; pyrimidine operon attenuation protein / uracil phosphoribosyltransferase: Oter_2513.
- UMP => Uridine. UMP + H2O <=> Uridine + Orthophosphate (R00963, EC 3.1.3.5). Catalysed by 5'/3'-nucleotidase: Oter_2412.
- Uridine => UMP. ATP + Uridine <=> ADP + UMP (R00964, EC 2.7.1.48). Catalysed by uridine kinase: Oter_2238.
- Uridine => UMP. UTP + Uridine <=> UDP + UMP (R00967). Catalysed by uridine kinase: Oter_2238.
- Uridine => UMP. GTP + Uridine <=> GDP + UMP (R00968, EC 2.7.1.48). Catalysed by uridine kinase: Oter_2238.
- Uridine => UMP. ITP + Uridine <=> IDP + UMP (R00970). Catalysed by uridine kinase: Oter_2238.
- Uridine <=> Uracil. Uridine + Orthophosphate <=> Uracil + alpha-D-Ribose 1-phosphate (R01876, EC 2.4.2.2). Catalysed by pyrimidine-nucleoside phosphorylase: Oter_1625, Oter_2567; purine/pyrimidine-nucleoside phosphorylase: Oter_1403.
- Uridine => UMP. dGTP + Uridine <=> dGDP + UMP (R01880). Catalysed by uridine kinase: Oter_2238.
- Uridine => UMP. dTTP + Uridine <=> dTDP + UMP (R02097). Catalysed by uridine kinase: Oter_2238.
- Uridine => UMP. dCTP + Uridine <=> dCDP + UMP (R02327). Catalysed by uridine kinase: Oter_2238.
- Uridine => UMP. dUTP + Uridine <=> dUDP + UMP (R02332). Catalysed by uridine kinase: Oter_2238.
- dUMP => dUDP. ATP + dUMP <=> ADP + dUDP (R02098, EC 2.7.4.9). Catalysed by dTMP kinase: Oter_3327.
- dUMP => Deoxyuridine. dUMP + H2O <=> Deoxyuridine + Orthophosphate (R02102, EC 3.1.3.5). Catalysed by 5'/3'-nucleotidase: Oter_2412.
- Deoxyuridine <=> Uracil. Deoxyuridine + Orthophosphate <=> Uracil + 2-Deoxy-D-ribose 1-phosphate (R02484, EC 2.4.2.2). Catalysed by pyrimidine-nucleoside phosphorylase: Oter_1625, Oter_2567.
- dTMP => Thymidine. dTMP + H2O <=> Thymidine + Orthophosphate (R01569, EC 3.1.3.5). Catalysed by 5'/3'-nucleotidase: Oter_2412.
- Thymidine <=> Thymine + 2-Deoxy-D-ribose 1-phosphate. Thymidine + Orthophosphate <=> Thymine + 2-Deoxy-D-ribose 1-phosphate (R01570, EC 2.4.2.2). Catalysed by pyrimidine-nucleoside phosphorylase: Oter_1625, Oter_2567; purine/pyrimidine-nucleoside phosphorylase: Oter_1403.
- dTTP => dTMP. dTTP + H2O <=> dTMP + Diphosphate (R11323, EC 3.6.1.-). Catalysed by nucleoside triphosphate pyrophosphatase: Oter_3755.
- UTP => UMP. UTP + H2O <=> UMP + Diphosphate (R00662, EC 3.6.1.-). Catalysed by nucleoside triphosphate pyrophosphatase: Oter_3755.
- CTP => CMP. CTP + H2O <=> CMP + Diphosphate (R00515, EC 3.6.1.-). Catalysed by nucleoside triphosphate pyrophosphatase: Oter_3755.
- Cytosine <=> Cytidine. Cytidine + Orthophosphate <=> Cytosine + alpha-D-Ribose 1-phosphate (R02296, EC 2.4.2.2). Catalysed by pyrimidine-nucleoside phosphorylase: Oter_1625, Oter_2567; purine/pyrimidine-nucleoside phosphorylase: Oter_1403.
- Cytidine => CMP. ATP + Cytidine <=> ADP + CMP (R00513, EC 2.7.1.48). Catalysed by uridine kinase: Oter_2238.
- CMP => Cytidine. CMP + H2O <=> Cytidine + Orthophosphate (R00511, EC 3.1.3.5). Catalysed by 5'/3'-nucleotidase: Oter_2412.
- Cytidine => CMP. UTP + Cytidine <=> UDP + CMP (R00516). Catalysed by uridine kinase: Oter_2238.
- CMP <=> CDP. ATP + CMP <=> ADP + CDP (R00512, EC 2.7.4.25). Catalysed by CMP/dCMP kinase: Oter_2112.
- dCDP <=> dCTP. ATP + dCDP <=> ADP + dCTP (R02326, EC 2.7.4.6). Catalysed by nucleoside-diphosphate kinase: Oter_2667.
- dCMP => dUMP. dCMP + H2O <=> dUMP + Ammonia (R01663, EC 3.5.4.12). Catalysed by dCMP deaminase: Oter_3632.
- dCMP => Deoxycytidine. dCMP + H2O <=> Deoxycytidine + Orthophosphate (R01664, EC 3.1.3.5). Catalysed by 5'/3'-nucleotidase: Oter_2412.
- dCMP <=> dCDP. ATP + dCMP <=> ADP + dCDP (R01665, EC 2.7.4.25). Catalysed by CMP/dCMP kinase: Oter_2112.
- 2'-Deoxy-5-hydroxymethylcytidine-5'-diphosphate => 2'-Deoxy-5-hydroxymethylcytidine-5'-triphosphate. 2'-Deoxy-5-hydroxymethylcytidine-5'-diphosphate + ATP <=> 2'-Deoxy-5-hydroxymethylcytidine-5'-triphosphate + ADP (R00139, EC 2.7.4.6). Catalysed by nucleoside-diphosphate kinase: Oter_2667.
- Deoxycytidine => Deoxyuridine. Deoxycytidine + H2O <=> Deoxyuridine + Ammonia (R02485, EC 3.5.4.5). Catalysed by cytidine deaminase: Oter_2657.
- Cytidine => CMP. GTP + Cytidine <=> GDP + CMP (R00517, EC 2.7.1.48). Catalysed by uridine kinase: Oter_2238.
- Cytidine => CMP. dATP + Cytidine <=> dADP + CMP (R01548). Catalysed by uridine kinase: Oter_2238.
- Cytidine => Uridine. Cytidine + H2O <=> Uridine + Ammonia (R01878, EC 3.5.4.5). Catalysed by cytidine deaminase: Oter_2657.
- Cytidine => CMP. dGTP + Cytidine <=> dGDP + CMP (R02091). Catalysed by uridine kinase: Oter_2238.
- Cytidine => CMP. dCTP + Cytidine <=> dCDP + CMP (R02371). Catalysed by uridine kinase: Oter_2238.
- Cytidine => CMP. dUTP + Cytidine <=> dUDP + CMP (R02372). Catalysed by uridine kinase: Oter_2238.
- 2',3'-Cyclic UMP => 3'-UMP. 2',3'-Cyclic UMP + H2O <=> 3'-UMP (R03538, EC 3.1.4.16). Catalysed by 2',3'-cyclic-nucleotide 2'-phosphodiesterase / 3'-nucleotidase: Oter_1442; 2',3'-cyclic-nucleotide 2'-phosphodiesterase: Oter_2029.
- 3'-UMP => Uridine. 3'-UMP + H2O <=> Uridine + Orthophosphate (R01877, EC 3.1.3.6). Catalysed by 2',3'-cyclic-nucleotide 2'-phosphodiesterase / 3'-nucleotidase: Oter_1442; 5'/3'-nucleotidase: Oter_2412.
- 2',3'-Cyclic CMP => 3'-CMP. 2',3'-Cyclic CMP + H2O <=> 3'-CMP (R03929, EC 3.1.4.16). Catalysed by 2',3'-cyclic-nucleotide 2'-phosphodiesterase / 3'-nucleotidase: Oter_1442; 2',3'-cyclic-nucleotide 2'-phosphodiesterase: Oter_2029.
- 3'-CMP => Cytidine. 3'-CMP + H2O <=> Cytidine + Orthophosphate (R02370, EC 3.1.3.6). Catalysed by 2',3'-cyclic-nucleotide 2'-phosphodiesterase / 3'-nucleotidase: Oter_1442; 5'/3'-nucleotidase: Oter_2412.

The pathway described above: Pyrimidine metabolism - Opitutus terrae
KEGG pathway ote00240
Class: Metabolism > Nucleotide metabolism

## Modules complete in this genome
- Pyrimidine ribonucleotide biosynthesis, UMP => UDP/UTP,CDP/CTP (M00052)
